superpathway of ammonia assimilation (plants)

Organism: Arabidopsis lyrata
Source: AlyrataCyc enzyme list, placed on PMN pathways by enzyme name (computationally predicted pathway/genome database)

Steps:
[ammonia assimilation cycle II]
1. ammonium + L-glutamate + ATP => H+ + L-glutamine + ADP + phosphate (EC 6.3.1.2; GLUTAMINESYN-RXN)
   enzyme: glutamine synthetase, encoded by AL3G30980, AL6G39010, AL6G27540, AL6G45820, AL6G34480, AL1G55330, AL4G20360, AL2G23890, AL5G34060, AL1G55110, AL7G46360, AL7G51840, AL7G44490
2. 2-oxoglutarate + L-glutamine + 2 reduced ferredoxin [iron-sulfur] cluster + 2 H+ => 2 L-glutamate + 2 oxidized ferredoxin [iron-sulfur] cluster (EC 1.4.7.1; GLUTAMATE-SYNTHASE-FERREDOXIN-RXN)
   enzyme: glutamate dehydrogenase (ferredoxin), encoded by AL6G13760, AL6G50800, AL6G25120, AL4G39190
[L-glutamate biosynthesis IV]
3. L-glutamine + 2-oxoglutarate + NADH + H+ => 2 L-glutamate + NAD+ (EC 1.4.1.14; GLUTAMATE-SYNTHASE-NADH-RXN)
   enzyme: glutamate synthase, encoded by AL8G28160

Genes (18): AL3G30980, AL6G39010, AL6G27540, AL6G45820, AL6G34480, AL1G55330, AL4G20360, AL2G23890, AL5G34060, AL1G55110, AL7G46360, AL7G51840, AL7G44490, AL6G13760, AL6G50800, AL6G25120, AL4G39190, AL8G28160

Identifier: PWY-3282
Synonyms: GS/GOGAT pathway
Pathway class: Ammonia Assimilation
Sub-pathways: ammonia assimilation cycle II; ammonia assimilation cycle I
Evidence in the reference record: curator inference

Summary (from the reference record of this pathway):
The primary nitrogen assimilation routes in photosynthetic eukaryotes and prokaryotes are nitrogen fixation, nitrate assimilation, and ammonia assimilation. Ammonia is liberated by photorespiration, protein and amino acid metabolism, and the breakdown of nitrogen transport compounds. The rate of ammonia generation during photorespiration is about 10 times the rate of nitrate assimilation. The ammonia released from photorespiration is immediately re-assimilated via the ammonia assimilation cycle. The net result of this cycle is the conversion of one molecule of ammonia to one molecule of glutamate at the expense of one ATP molecule. The pathway includes two steps catalyzed by glutamine synthetase (GS) and glutamate synthase (also known as glutamine oxoglutarate aminotansferase or GOGAT), and thus is often referred to as the GS/GOGAT pathway. Two types of GOGAT are known in photosynthetic organisms - NADH-dependent, and ferredoxin-dependent. NADH-GOGAT is found in the nucleus of vascular plants, fungi, and diatoms. The ferredoxin-dependent enzyme is only found in Cyanobacteria and photosynthetic eukaryotes. Plants possess both enzymes. An NADPH-dependent version of GOGAT is found in non-photosynthetic bacteria and archaea (see ammonia assimilation cycle III).
